Glycolysis / Gluconeogenesis - Halorientalis sp. IM1011
KEGG pathway hali00010
Organism: Halorientalis sp. IM1011 (Prokaryotes > Archaea > Methanobacteriota > Halorientalis)
Genes are placed on KEGG's reference pathway by orthology. The organism may not use every step.
Class: Metabolism > Carbohydrate metabolism

Glycolysis is the process of converting glucose into pyruvate and generating small amounts of ATP (energy) and NADH (reducing power). It is a central pathway that produces important precursor metabolites: six-carbon compounds of glucose-6P and fructose-6P and three-carbon compounds of glycerone-P, glyceraldehyde-3P, glycerate-3P, phosphoenolpyruvate, and pyruvate. Acetyl-CoA, another important precursor metabolite, is produced by oxidative decarboxylation of pyruvate. When the enzyme genes of this pathway are examined in completely sequenced genomes, the reaction steps of three-carbon compounds from glycerone-P to pyruvate form a conserved core module, which is found in almost all organisms and which sometimes contains operon structures in bacterial genomes. Gluconeogenesis is a synthesis pathway of glucose from noncarbohydrate precursors. It is essentially a reversal of glycolysis with minor variations of alternative paths.

Gluconeogenesis, oxaloacetate => fructose-6P (module M00003, complete in this genome)
1. Oxaloacetate => Phosphoenolpyruvate. ATP + Oxaloacetate <=> ADP + Phosphoenolpyruvate + CO2 (R00341, EC 4.1.1.49). Catalysed by phosphoenolpyruvate carboxykinase (ATP): BV210_11845.
2. Phosphoenolpyruvate <=> 2-Phospho-D-glycerate. 2-Phospho-D-glycerate <=> Phosphoenolpyruvate + H2O (R00658, EC 4.2.1.11). Catalysed by enolase 1/2/3: BV210_01155.
3. 2-Phospho-D-glycerate <=> 3-Phospho-D-glycerate (R01518, EC 5.4.2.11, 5.4.2.12). Catalysed by 2,3-bisphosphoglycerate-independent phosphoglycerate mutase: BV210_12480; 2,3-bisphosphoglycerate-dependent phosphoglycerate mutase: BV210_09770.
4. 3-Phospho-D-glycerate <=> 3-Phospho-D-glyceroyl phosphate. ATP + 3-Phospho-D-glycerate <=> ADP + 3-Phospho-D-glyceroyl phosphate (R01512, EC 2.7.2.3). Catalysed by phosphoglycerate kinase: BV210_14825.
5. 3-Phospho-D-glyceroyl phosphate <=> D-Glyceraldehyde 3-phosphate. D-Glyceraldehyde 3-phosphate + Orthophosphate + NAD+ <=> 3-Phospho-D-glyceroyl phosphate + NADH + H+ (R01061, EC 1.2.1.59). Catalysed by glyceraldehyde-3-phosphate dehydrogenase (NAD(P)+) (phosphorylating): BV210_06795. Alternatively: D-Glyceraldehyde 3-phosphate + Orthophosphate + NADP+ <=> 3-Phospho-D-glyceroyl phosphate + NADPH + H+ (R01063, EC 1.2.1.59). Catalysed by glyceraldehyde-3-phosphate dehydrogenase (NAD(P)+) (phosphorylating): BV210_06795.
6. D-Glyceraldehyde 3-phosphate <=> Glycerone phosphate (R01015, EC 5.3.1.1). Catalysed by triosephosphate isomerase (TIM): BV210_00200.
7. Glycerone phosphate + D-Glyceraldehyde 3-phosphate <=> D-Fructose 1,6-bisphosphate. D-Fructose 1,6-bisphosphate <=> Glycerone phosphate + D-Glyceraldehyde 3-phosphate (R01068, EC 4.1.2.13). Catalysed by fructose-bisphosphate aldolase, class I: BV210_16890; fructose-bisphosphate aldolase / 2-amino-3,7-dideoxy-D-threo-hept-6-ulosonate synthase: BV210_04645.
8. D-Fructose 1,6-bisphosphate => D-Fructose 6-phosphate. D-Fructose 1,6-bisphosphate + H2O <=> D-Fructose 6-phosphate + Orthophosphate (R00762, EC 3.1.3.11). Catalysed by fructose-1,6-bisphosphatase I: BV210_16885.

Pyruvate oxidation, pyruvate => acetyl-CoA (module M00307, complete in this genome)
1. Pyruvate + Thiamin diphosphate => 2-(alpha-Hydroxyethyl)thiamine diphosphate. Pyruvate + Thiamin diphosphate <=> 2-(alpha-Hydroxyethyl)thiamine diphosphate + CO2 (R00014, EC 1.2.4.1). Catalysed by pyruvate dehydrogenase E1 component subunit alpha: BV210_00695, BV210_10065; pyruvate dehydrogenase E1 component subunit beta: BV210_10060.
2. 2-(alpha-Hydroxyethyl)thiamine diphosphate + Enzyme N6-(lipoyl)lysine <=> [Dihydrolipoyllysine-residue acetyltransferase] S-acetyldihydrolipoyllysine + Thiamin diphosphate (R03270, EC 1.2.4.1). Catalysed by pyruvate dehydrogenase E1 component subunit alpha: BV210_00695, BV210_10065; pyruvate dehydrogenase E1 component subunit beta: BV210_10060.
3. [Dihydrolipoyllysine-residue acetyltransferase] S-acetyldihydrolipoyllysine <=> Acetyl-CoA + Enzyme N6-(dihydrolipoyl)lysine. Acetyl-CoA + Enzyme N6-(dihydrolipoyl)lysine <=> CoA + [Dihydrolipoyllysine-residue acetyltransferase] S-acetyldihydrolipoyllysine (R02569, EC 2.3.1.12). Catalysed by pyruvate dehydrogenase E2 component (dihydrolipoyllysine-residue acetyltransferase): BV210_10055.
* Alternative to steps 1-3: Pyruvate => Acetyl-CoA. Pyruvate + CoA + NAD+ <=> Acetyl-CoA + CO2 + NADH + H+ (R00209, EC 1.2.1.104). Catalysed by pyruvate dehydrogenase E1 component subunit alpha: BV210_00695, BV210_10065; pyruvate dehydrogenase E1 component subunit beta: BV210_10060; dihydrolipoyl dehydrogenase: BV210_10040; pyruvate dehydrogenase E2 component (dihydrolipoyllysine-residue acetyltransferase): BV210_10055. Alternatively: 2 Reduced ferredoxin + Acetyl-CoA + CO2 + 2 H+ <=> 2 Oxidized ferredoxin + Pyruvate + CoA (R01196, EC 1.2.7.1, 1.2.7.11). Catalysed by pyruvate ferredoxin oxidoreductase alpha subunit: BV210_02215; pyruvate ferredoxin oxidoreductase beta subunit: BV210_02210; 2-oxoglutarate/2-oxoacid ferredoxin oxidoreductase subunit alpha: BV210_03435; 2-oxoglutarate/2-oxoacid ferredoxin oxidoreductase subunit beta: BV210_03430.
4. Enzyme N6-(dihydrolipoyl)lysine <=> Enzyme N6-(lipoyl)lysine. Enzyme N6-(dihydrolipoyl)lysine + NAD+ <=> Enzyme N6-(lipoyl)lysine + NADH + H+ (R07618, EC 1.8.1.4). Catalysed by dihydrolipoyl dehydrogenase: BV210_10040.

Glycolysis (Embden-Meyerhof pathway), glucose => pyruvate (module M00001, partly present)
1. alpha-D-Glucose => alpha-D-Glucose 6-phosphate. ATP + alpha-D-Glucose <=> ADP + alpha-D-Glucose 6-phosphate (R01786, EC 2.7.1.2). Catalysed by glucokinase: BV210_12370.
2. alpha-D-Glucose 6-phosphate <=> D-Fructose 6-phosphate (R13199, EC 5.3.1.9). Catalysed by glucose-6-phosphate isomerase: BV210_11100.
3. D-Fructose 6-phosphate => D-Fructose 1,6-bisphosphate. Reaction R00756 or R05805. No gene is listed for this step.
4. D-Fructose 1,6-bisphosphate <=> Glycerone phosphate + D-Glyceraldehyde 3-phosphate. Reaction R01068 (BV210_16890, BV210_04645), as in step 7 of module M00003.
5. Glycerone phosphate <=> D-Glyceraldehyde 3-phosphate. Reaction R01015 (BV210_00200), as in step 6 of module M00003.
6. D-Glyceraldehyde 3-phosphate <=> 3-Phospho-D-glyceroyl phosphate. Reaction R01061 (BV210_06795), as in step 5 of module M00003. Alternatively: Reaction R01063 (BV210_06795), as in step 5 of module M00003.
7. 3-Phospho-D-glyceroyl phosphate <=> 3-Phospho-D-glycerate. Reaction R01512 (BV210_14825), as in step 4 of module M00003.
8. 3-Phospho-D-glycerate <=> 2-Phospho-D-glycerate. Reaction R01518 (BV210_12480, BV210_09770), as in step 3 of module M00003.
9. 2-Phospho-D-glycerate <=> Phosphoenolpyruvate. Reaction R00658 (BV210_01155), as in step 2 of module M00003.
10. Phosphoenolpyruvate => Pyruvate. ATP + Pyruvate <=> ADP + Phosphoenolpyruvate (R00200, EC 2.7.1.40). Catalysed by pyruvate kinase: BV210_12375.

Further reactions
* beta-D-Glucose => beta-D-Glucose 6-phosphate. ATP + beta-D-Glucose <=> ADP + beta-D-Glucose 6-phosphate (R01600, EC 2.7.1.2). Catalysed by glucokinase: BV210_12370.
* alpha-D-Glucose 6-phosphate <=> beta-D-Glucose 6-phosphate (R02739, EC 5.3.1.9). Catalysed by glucose-6-phosphate isomerase: BV210_11100.
* alpha-D-Glucose 6-phosphate <=> beta-D-Fructose 6-phosphate (R02740, EC 5.3.1.9). Catalysed by glucose-6-phosphate isomerase: BV210_11100.
* D-Glyceraldehyde 3-phosphate => 3-Phospho-D-glycerate. D-Glyceraldehyde 3-phosphate + NADP+ + H2O <=> 3-Phospho-D-glycerate + NADPH + H+ (R01058, EC 1.2.1.90). Catalysed by glyceraldehyde-3-phosphate dehydrogenase [NAD(P)+]: BV210_12380.
* D-Glyceraldehyde 3-phosphate => 3-Phospho-D-glycerate. D-Glyceraldehyde 3-phosphate + NAD+ + H2O <=> 3-Phospho-D-glycerate + NADH + H+ (R10860, EC 1.2.1.90). Catalysed by glyceraldehyde-3-phosphate dehydrogenase [NAD(P)+]: BV210_12380.
* Pyruvate <=> Phosphoenolpyruvate. ATP + Pyruvate + H2O <=> AMP + Phosphoenolpyruvate + Orthophosphate (R00199, EC 2.7.9.2). Catalysed by pyruvate, water dikinase: BV210_05435.
* Acetyl-CoA => Acetate. ATP + Acetate + CoA <=> ADP + Acetyl-CoA + Orthophosphate (R00229, EC 6.2.1.13). Catalysed by acetate---CoA ligase (ADP-forming): BV210_17455.
* Acetate => Acetyl-CoA. ATP + Acetate + CoA <=> AMP + Diphosphate + Acetyl-CoA (R00235, EC 6.2.1.1). Catalysed by acetyl-CoA synthetase: BV210_02300, BV210_03545, BV210_08370, BV210_11335, BV210_15940, BV210_15950, BV210_18755.
* Acetaldehyde <=> Acetate. Acetaldehyde + NAD+ + H2O <=> Acetate + NADH + H+ (R00710, EC 1.2.1.3). Catalysed by aldehyde dehydrogenase (NAD+): BV210_04335, BV210_11150, BV210_14440, BV210_17450.
* Ethanol <=> Acetaldehyde. Ethanol + NAD+ <=> Acetaldehyde + NADH + H+ (R00754, EC 1.1.1.1). Catalysed by alcohol dehydrogenase, propanol-preferring: BV210_04805, BV210_09195.
* D-Glucose 1-phosphate <=> alpha-D-Glucose 6-phosphate (R00959, EC 5.4.2.2). Catalysed by phosphomannomutase / phosphoglucomutase: BV210_08750.

Compounds on the reference map, across all species
Pyruvate; Acetyl-CoA; D-Glucose; Acetate; Oxaloacetate; Thiamin diphosphate; Phosphoenolpyruvate; Acetaldehyde; D-Fructose 6-phosphate; D-Glucose 1-phosphate; Glycerone phosphate; D-Glyceraldehyde 3-phosphate; (S)-Lactate; 3-Phospho-D-glycerate; beta-D-Glucose; 3-Phospho-D-glyceroyl phosphate; alpha-D-Glucose; D-Fructose 1,6-bisphosphate; Ethanol; 2-Phospho-D-glycerate; alpha-D-Glucose 6-phosphate; 2,3-Bisphospho-D-glycerate; beta-D-Glucose 6-phosphate; Salicin; 2-(alpha-Hydroxyethyl)thiamine diphosphate; Arbutin; Arbutin 6-phosphate; Salicin 6-phosphate; Enzyme N6-(lipoyl)lysine; Enzyme N6-(dihydrolipoyl)lysine; [Dihydrolipoyllysine-residue acetyltransferase] S-acetyldihydrolipoyllysine

Modules complete in this genome
* Glycolysis, core module involving three-carbon compounds (M00002)
* Gluconeogenesis, oxaloacetate => fructose-6P (M00003)
* Pyruvate oxidation, pyruvate => acetyl-CoA (M00307)

Related pathways
* Citrate cycle (TCA cycle); Pentose phosphate pathway; Starch and sucrose metabolism; Pyruvate metabolism; Propanoate metabolism; Carbon fixation by Calvin cycle
